2060068.4 (emmamglass/ProbioticsAndWomensHealth): Sphingolipid metabolism
Organism: Chimaeribacter coloradensis
4 reactions and 7 genes.
The model file names no subsystems; reactions are grouped by the subsystem or pathway that their identifiers have in BiGG, VMH, KEGG or MetaCyc, so a group may be only a fragment of its pathway.
The model names genes by KEGG entries, such as sfg:AV650_02770. These are probably homologs, not this organism's own genes.

reaction | equation | compartment | EC | gene rule | PMID
Digalactosylceramide galactohydrolase | Digalactosylceramide + H2O <-> beta D-Galactose + Cerebroside | cytosol | 3.2.1.22 | sfg:AV650_02770 | -
Sulfatide sulfohydrolase | Sulfatide + H2O <-> Sulfate + H+ + Cerebroside | cytosol | 3.1.6.1, 3.1.6.8 | pcay:FRD00_07775 or eda:GWR55_15335 or vir:X953_15095 | -
R06099 | LacCer + H2O <-> Glucocerebroside + alpha-D-Galactose | cytosol | 3.2.1.23 | grc:GI584_08315 or raa:Q7S_17720 | -
Sphinganine Nadp 3 Oxidoreductase | Sphinganine + NADP <-> 3-Dehydrosphinganine + NADPH + H+ | cytosol | 1.1.1.102 | psim:KR76_09705 | -